A KEGG organism pathway
Organism: Streptomyces collinus (Prokaryotes > Bacteria > Actinomycetota > Streptomyces)
The steps and any description are KEGG's general ones. This genome's genes are matched to them by orthology.
Only part of this genome's gene assignments is listed here.

Genes:
B446_11160: ion transporting ATPase [K01551; EC 7.3.2.7, 7.3.-.-]
B446_15610: preprotein translocase subunit SecA [K03070; EC 7.4.2.8]
secD (B446_07820): preprotein translocase subunit SecD [K03072]
secE (B446_21950): preprotein translocase subunit SecE [K03073]
secF (B446_07815): preprotein translocase subunit SecF [K03074]
secY (B446_22155): preprotein translocase subunit SecY [K03076]
B446_26325: signal peptidase I [K03100; EC 3.4.21.89]
B446_26330: signal peptidase I [K03100; EC 3.4.21.89]
B446_26335: signal peptidase I [K03100; EC 3.4.21.89]
B446_26340: signal peptidase I [K03100; EC 3.4.21.89]
B446_10875: lipoprotein signal peptidase [K03101; EC 3.4.23.36]
B446_26280: signal recognition particle protein [K03106; EC 3.6.5.4]
tatA (B446_08430): twin arginine translocase protein A [K03116]

Name of this pathway: Protein export - Streptomyces collinus
KEGG pathway sci03060
Class: Genetic Information Processing > Folding, sorting and degradation
